Pathway: Steroid degradation - Virgibacillus salidurans
KEGG pathway vik00984
Organism: Virgibacillus salidurans (Prokaryotes > Bacteria > Bacilli > Virgibacillus)
Projected from a reference pathway through KEGG orthologs, so not all of it need apply to this organism.
Class: Metabolism > Xenobiotics biodegradation and metabolism

[Reactions]
  3-[(3aS,4S,5R,7aS)-5-Hydroxy-7a-methyl-1-oxooctahydro-1H-inden-4-yl]-3-oxopropanoyl-CoA => Acetyl-CoA + (3aS,4S,5R,7aS)-5-Hydroxy-7a-methyl-1-oxooctahydro-1H-indene-4-carboxyl-CoA. 3-[(3aS,4S,5R,7aS)-5-Hydroxy-7a-methyl-1-oxooctahydro-1H-inden-4-yl]-3-oxopropanoyl-CoA + CoA <=> (3aS,4S,5R,7aS)-5-Hydroxy-7a-methyl-1-oxooctahydro-1H-indene-4-carboxyl-CoA + Acetyl-CoA (R13479, EC 2.3.1.16). Catalysed by acetyl-CoA acyltransferase: KFZ58_12435, KFZ58_13990.
  9-Carboxy-6-methyl-3,7-dioxononanoyl-CoA => Acetyl-CoA + 7-Carboxy-4-methyl-5-oxoheptanoyl-CoA. 9-Carboxy-6-methyl-3,7-dioxononanoyl-CoA + CoA <=> 7-Carboxy-4-methyl-5-oxoheptanoyl-CoA + Acetyl-CoA (R13483, EC 2.3.1.16). Catalysed by acetyl-CoA acyltransferase: KFZ58_12435, KFZ58_13990.
  Propanal <=> Propanoyl-CoA. Propanal + NAD+ + CoA <=> Propanoyl-CoA + NADH + H+ (R09097, EC 1.2.1.87). Catalysed by acetaldehyde/propanal dehydrogenase: KFZ58_14505.
  3,24-Dioxocholest-4-en-26-oyl-CoA => Propanoyl-CoA + 3-Oxochol-4-en-24-oyl-CoA. 3,24-Dioxocholest-4-en-26-oyl-CoA + CoA <=> 3-Oxochol-4-en-24-oyl-CoA + Propanoyl-CoA (R13467, EC 2.3.1.16). Catalysed by acetyl-CoA acyltransferase: KFZ58_12435, KFZ58_13990.
  3,22-Dioxochol-4-en-24-oyl-CoA => Acetyl-CoA + 3-Oxopregnene-20-carboxyl-CoA. 3,22-Dioxochol-4-en-24-oyl-CoA + CoA <=> 3-Oxopregnene-20-carboxyl-CoA + Acetyl-CoA (R13471, EC 2.3.1.16). Catalysed by acetyl-CoA acyltransferase: KFZ58_12435, KFZ58_13990.
